Organism: Thalassotalea mangrovi. Proteins placed by automatic annotation (unreviewed entries).

Sub-pathway: CMP-3-deoxy-D-manno-octulosonate from 3-deoxy-D-manno-octulosonate and CTP
Step 1 of 1: 3-deoxy-manno-octulosonate cytidylyltransferase (EC 2.7.7.38). Genes: kdsB (E8M12_12990, A0A4U1B2Y2)
  3-deoxy-alpha-D-manno-oct-2-ulosonate + CTP = CMP-3-deoxy-beta-D-manno-octulosonate + diphosphate [RHEA:23448]

Pathway: CMP-3-deoxy-D-manno-octulosonate biosynthesis (nucleotide-sugar biosynthesis) in Thalassotalea mangrovi.
